Glycogen biosynthesis in Alkalibacter saccharofermentans DSM 14828

Class: Glycan biosynthesis. Proteins placed by automatic annotation (unreviewed entries).

Member: glucose-1-phosphate adenylyltransferase (EC 2.7.7.27). Genes: glgC (SAMN02746064_00168, A0A1M4S9N7)
  alpha-D-glucose 1-phosphate + ATP + H(+) = ADP-alpha-D-glucose + diphosphate [RHEA:12120]
Member: starch synthase (EC 2.4.1.21). Genes: glgA (SAMN02746064_00170, A0A1M4S9M1)
  [(1->4)-alpha-D-glucosyl](n) + ADP-alpha-D-glucose = [(1->4)-alpha-D-glucosyl](n+1) + ADP + H(+) [RHEA:18189]
Other members. Genes: glgB (SAMN02746064_00167, A0A1M4S9C5)
